Thiamine diphosphate biosynthesis in Chitinophaga caeni

Class: Cofactor biosynthesis. Proteins placed by automatic annotation (unreviewed entries).

Sub-pathway: thiamine phosphate from 4-amino-2-methyl-5-diphosphomethylpyrimidine and 4-methyl-5-(2-phosphoethyl)-thiazole
Step 1 of 1: thiamine phosphate synthase (EC 2.5.1.3). Genes: thiE (COR50_04765, A0A291QRM1)
  2-[(2R,5Z)-2-carboxy-4-methylthiazol-5(2H)-ylidene]ethyl phosphate + 4-amino-2-methyl-5-(diphosphooxymethyl)pyrimidine + 2 H(+) = thiamine phosphate + CO2 + diphosphate [RHEA:47844]
  2-(2-carboxy-4-methylthiazol-5-yl)ethyl phosphate + 4-amino-2-methyl-5-(diphosphooxymethyl)pyrimidine + 2 H(+) = thiamine phosphate + CO2 + diphosphate [RHEA:47848]
  4-methyl-5-(2-phosphooxyethyl)-thiazole + 4-amino-2-methyl-5-(diphosphooxymethyl)pyrimidine + H(+) = thiamine phosphate + diphosphate [RHEA:22328]

Sub-pathway: thiamine diphosphate from thiamine phosphate
Step 1 of 1: thiamine-phosphate kinase (EC 2.7.4.16). Genes: thiL (COR50_03465, A0A291QQU4)
  thiamine phosphate + ATP = thiamine diphosphate + ADP [RHEA:15913]

Not placed at a step:
Member: phosphomethylpyrimidine synthase (EC 4.1.99.17). Genes: thiC (COR50_04750, A0A291QRF5)
  5-amino-1-(5-phospho-beta-D-ribosyl)imidazole + S-adenosyl-L-methionine = 4-amino-2-methyl-5-(phosphooxymethyl)pyrimidine + CO + 5'-deoxyadenosine + formate + L-methionine + 3 H(+) [RHEA:24840]
Member: thiazole synthase (EC 2.8.1.10). Genes: thiG (COR50_04770, A0A291QRS6)
  [ThiS sulfur-carrier protein]-C-terminal-Gly-aminoethanethioate + 2-iminoacetate + 1-deoxy-D-xylulose 5-phosphate = [ThiS sulfur-carrier protein]-C-terminal Gly-Gly + 2-[(2R,5Z)-2-carboxy-4-methylthiazol-5(2H)-ylidene]ethyl phosphate + 2 H2O + H(+) [RHEA:26297]
